L-proline degradation into L-glutamate in Geofilum rubicundum JCM 15548

Class: Amino-acid degradation. Proteins placed by automatic annotation (unreviewed entries).

Sub-pathway: L-glutamate from L-proline
Step 1 of 2: proline dehydrogenase (EC 1.5.5.2). Genes: JCM15548_174 (A0A0E9LS43)
  L-proline + a quinone = (S)-1-pyrroline-5-carboxylate + a quinol + H(+) [RHEA:23784]
Step 2 of 2: L-glutamate gamma-semialdehyde dehydrogenase (EC 1.2.1.88). Genes: JCM15548_214 (A0A0E9LTG3)
  L-glutamate 5-semialdehyde + NAD(+) + H2O = L-glutamate + NADH + 2 H(+) [RHEA:30235]
